Organism: Winogradskyella PG-2, genome GCF_000828715.1 (Bacteroidota); 7 of 18 orthologous groups of one pathway present.

- GlpA, Glycerol-3-phosphate dehydrogenase (COG0578; EC 1.1.5.3): WPG_RS09235 (WP_045471639.1, 524 aa)
- GpsA, Glycerol-3-phosphate dehydrogenase (COG0240; EC 1.1.1.94): WPG_RS05340 (WP_045470197.1, 333 aa)
- HMG1, Hydroxymethylglutaryl-CoA reductase (COG1257; EC 1.1.1.34): WPG_RS09355 (WP_045471705.1, 433 aa)
- ERG12, Mevalonate kinase (COG1577; EC 2.7.1.36): WPG_RS08745 (WP_045471393.1, 309 aa), WPG_RS09350 (WP_045471702.1, 307 aa)
- MVD1, Mevalonate pyrophosphate decarboxylase (COG3407; EC 4.1.1.33): WPG_RS08740 (WP_045471390.1, 359 aa)
- Idi, Isopentenyldiphosphate isomerase (COG1443; EC 5.3.3.2): WPG_RS11990 (WP_045472936.1, 174 aa), WPG_RS13540 (WP_045473650.1, 183 aa)
- IspA, Geranylgeranyl pyrophosphate synthase (COG0142; EC 2.5.1.10): WPG_RS03460 (WP_045469402.1, 325 aa), WPG_RS04860 (WP_045470068.1, 324 aa)
Not found in this genome: DAK1 (COG2376), GldA (COG0371), PksG (COG3425), ERG8 (COG3890), LldD (COG1304), Dxr (COG0743), IspD (COG1211), IspE (COG1947), IspF (COG0245), IspG (COG0821), IspH (COG0761)

Pathway or system: Isoprenoid biosynthesis.
